# Cell wall organisation > pectin > modification and degradation > polygalacturonase activities > polygalacturonase (QRT3)

Organism: Elaeis guineensis
Source: MapMan bin assignment (PLAZA 5.0)

Genes assigned to this bin (2):
- p5.00_sc00042_p0132
- p5.00_sc00010_p0147

Identifier: 21.3.5.1.2
Parent bin: Cell wall organisation > pectin > modification and degradation > polygalacturonase activities
